Heme A biosynthesis in Bartonella melophagi K-2C

Class: Porphyrin-containing compound metabolism. Proteins placed by automatic annotation (unreviewed entries).

Sub-pathway: heme A from heme O
Step 1 of 1: heme a synthase (EC 1.17.99.9). Genes: ctaA (ME3_00999, J0R2Y8)
  Fe(II)-heme o + 2 A + H2O = Fe(II)-heme a + 2 AH2 [RHEA:63388]
